Cell Envelope Biosynthesis in Skermanella aerolata KACC 11604 5416T 32
Subsystem of EMBL GEMs Skermanella aerolata KACC 11604 5416T 32, a genome-scale metabolic model of Skermanella aerolata KACC 11604 5416T 32. It holds 114 reactions and 64 genes.
The model file names no subsystems; reactions are grouped by the subsystem or pathway that their identifiers have in BiGG, VMH, KEGG or MetaCyc, so a group may be only a fragment of its pathway.

- Acetoacetyl-ACP + H+ + Nicotinamide adenine dinucleotide phosphate - reduced <-> (3R)-3-Hydroxyacyl-[acyl-carrier protein] + Nicotinamide adenine dinucleotide phosphate in the cytosol. 3-oxoacyl-[acyl-carrier-protein] reductase (n-C4:0) (EC 1.1.1.100), encoded by WP_044425384.1 or WP_044425742.1 or WP_044428142.1 or WP_044428659.1 or WP_044430255.1 or WP_044432894.1.
- (3R)-3-Hydroxyacyl-[acyl-carrier protein] -> But-2-enoyl-[acyl-carrier protein] + H2O in the cytosol. 3-hydroxyacyl-[acyl-carrier-protein] dehydratase (n-C4:0) (EC 4.2.1.58), encoded by WP_044426180.1.
- But-2-enoyl-[acyl-carrier protein] + H+ + Nicotinamide adenine dinucleotide - reduced -> Butyryl-ACP (n-C4:0ACP) + Nicotinamide adenine dinucleotide in the cytosol. Enoyl-[acyl-carrier-protein] reductase (NADH) (n-C4:0) (EC 2.3.1.-), encoded by WP_044426325.1 or WP_044430592.1 or WP_044432927.1.
- Butyryl-ACP (n-C4:0ACP) + H+ + Malonyl-[acyl-carrier protein] -> 3-Oxohexanoyl-[acyl-carrier protein] + Acyl carrier protein + CO2 in the cytosol. 3-oxoacyl-[acyl-carrier-protein] synthase (n-C6:0) (EC 2.3.1.86), encoded by WP_044425745.1 or WP_044431498.1 or WP_044434159.1.
- 3-Oxohexanoyl-[acyl-carrier protein] + H+ + Nicotinamide adenine dinucleotide phosphate - reduced <-> (R)-3-Hydroxyhexanoyl-[acyl-carrier protein] + Nicotinamide adenine dinucleotide phosphate in the cytosol. 3-oxoacyl-[acyl-carrier-protein] reductase (n-C6:0) (EC 2.3.1.86), encoded by WP_044425384.1 or WP_044425742.1 or WP_044428142.1 or WP_044428659.1 or WP_044430255.1 or WP_044432894.1.
- (R)-3-Hydroxyhexanoyl-[acyl-carrier protein] -> H2O + Trans-Hex-2-enoyl-[acyl-carrier protein] in the cytosol. 3-hydroxyacyl-[acyl-carrier-protein] dehydratase (n-C6:0) (EC 4.2.1.59), encoded by WP_044426180.1.
- H+ + Nicotinamide adenine dinucleotide - reduced + Trans-Hex-2-enoyl-[acyl-carrier protein] -> Hexanoyl-ACP (n-C6:0ACP) + Nicotinamide adenine dinucleotide in the cytosol. Enoyl-[acyl-carrier-protein] reductase (NADH) (n-C6:0) (EC 2.3.1.-), encoded by WP_044426325.1 or WP_044430592.1 or WP_044432927.1.
- H+ + Hexanoyl-ACP (n-C6:0ACP) + Malonyl-[acyl-carrier protein] -> 3-Oxooctanoyl-[acyl-carrier protein] + Acyl carrier protein + CO2 in the cytosol. 3-oxoacyl-[acyl-carrier-protein] synthase (n-C8:0) (EC 2.3.1.86), encoded by WP_044425745.1 or WP_044431498.1 or WP_044434159.1.
- 3-Oxooctanoyl-[acyl-carrier protein] + H+ + Nicotinamide adenine dinucleotide phosphate - reduced <-> (R)-3-Hydroxyoctanoyl-[acyl-carrier protein] + Nicotinamide adenine dinucleotide phosphate in the cytosol. 3-oxoacyl-[acyl-carrier-protein] reductase (n-C8:0) (EC 2.3.1.86), encoded by WP_044425384.1 or WP_044425742.1 or WP_044428142.1 or WP_044428659.1 or WP_044430255.1 or WP_044432894.1.
- (R)-3-Hydroxyoctanoyl-[acyl-carrier protein] -> H2O + Trans-Oct-2-enoyl-[acyl-carrier protein] in the cytosol. 3-hydroxyacyl-[acyl-carrier-protein] dehydratase (n-C8:0) (EC 4.2.1.59), encoded by WP_044426180.1.
- H+ + Nicotinamide adenine dinucleotide - reduced + Trans-Oct-2-enoyl-[acyl-carrier protein] -> Nicotinamide adenine dinucleotide + Octanoyl-ACP (n-C8:0ACP) in the cytosol. Enoyl-[acyl-carrier-protein] reductase (NADH) (n-C8:0) (EC 2.3.1.-), encoded by WP_044426325.1 or WP_044430592.1 or WP_044432927.1.
- H+ + Malonyl-[acyl-carrier protein] + Octanoyl-ACP (n-C8:0ACP) -> 3-Oxodecanoyl-[acyl-carrier protein] + Acyl carrier protein + CO2 in the cytosol. 3-oxoacyl-[acyl-carrier-protein] synthase (n-C10:0) (EC 2.3.1.86), encoded by WP_044425745.1 or WP_044431498.1 or WP_044434159.1.
- 3-Oxodecanoyl-[acyl-carrier protein] + H+ + Nicotinamide adenine dinucleotide phosphate - reduced <-> (R)-3-Hydroxydecanoyl-[acyl-carrier protein] + Nicotinamide adenine dinucleotide phosphate in the cytosol. 3-oxoacyl-[acyl-carrier-protein] reductase (n-C10:0) (EC 2.3.1.86), encoded by WP_044425384.1 or WP_044425742.1 or WP_044428142.1 or WP_044428659.1 or WP_044430255.1 or WP_044432894.1.
- (R)-3-Hydroxydecanoyl-[acyl-carrier protein] -> H2O + Trans-Dec-2-enoyl-[acyl-carrier protein] in the cytosol. 3-hydroxyacyl-[acyl-carrier-protein] dehydratase (n-C10:0) (EC 4.2.1.59), encoded by WP_044426180.1.
- H+ + Nicotinamide adenine dinucleotide - reduced + Trans-Dec-2-enoyl-[acyl-carrier protein] -> Decanoyl-ACP (n-C10:0ACP) + Nicotinamide adenine dinucleotide in the cytosol. Enoyl-[acyl-carrier-protein] reductase (NADH) (n-C10:0) (EC 2.3.1.-), encoded by WP_044426325.1 or WP_044430592.1 or WP_044432927.1.
- Decanoyl-ACP (n-C10:0ACP) + H+ + Malonyl-[acyl-carrier protein] -> 3-Oxododecanoyl-[acyl-carrier protein] + Acyl carrier protein + CO2 in the cytosol. 3-oxoacyl-[acyl-carrier-protein] synthase (n-C12:0) (EC 2.3.1.86), encoded by WP_044425745.1 or WP_044431498.1 or WP_044434159.1.
- 3-Oxododecanoyl-[acyl-carrier protein] + H+ + Nicotinamide adenine dinucleotide phosphate - reduced <-> (R)-3-Hydroxydodecanoyl-[acyl-carrier protein] + Nicotinamide adenine dinucleotide phosphate in the cytosol. 3-oxoacyl-[acyl-carrier-protein] reductase (n-C12:0) (EC 2.3.1.86), encoded by WP_044425384.1 or WP_044425742.1 or WP_044428142.1 or WP_044428659.1 or WP_044430255.1 or WP_044432894.1.
- (R)-3-Hydroxydodecanoyl-[acyl-carrier protein] -> H2O + Trans-Dodec-2-enoyl-[acyl-carrier protein] in the cytosol. 3-hydroxyacyl-[acyl-carrier-protein] dehydratase (n-C12:0) (EC 4.2.1.59), encoded by WP_044426180.1.
- H+ + Nicotinamide adenine dinucleotide - reduced + Trans-Dodec-2-enoyl-[acyl-carrier protein] -> Dodecanoyl-ACP (n-C12:0ACP) + Nicotinamide adenine dinucleotide in the cytosol. Enoyl-[acyl-carrier-protein] reductase (NADH) (n-C12:0) (EC 2.3.1.-), encoded by WP_044426325.1 or WP_044430592.1 or WP_044432927.1.
- Dodecanoyl-ACP (n-C12:0ACP) + H+ + Malonyl-[acyl-carrier protein] -> 3-Oxotetradecanoyl-[acyl-carrier protein] + Acyl carrier protein + CO2 in the cytosol. 3-oxoacyl-[acyl-carrier-protein] synthase (n-C14:0) (EC 2.3.1.86), encoded by WP_044425745.1 or WP_044431498.1 or WP_044434159.1.
- 3-Oxotetradecanoyl-[acyl-carrier protein] + H+ + Nicotinamide adenine dinucleotide phosphate - reduced <-> (R)-3-Hydroxytetradecanoyl-[acyl-carrier protein] + Nicotinamide adenine dinucleotide phosphate in the cytosol. 3-oxoacyl-[acyl-carrier-protein] reductase (n-C14:0) (EC 2.3.1.86), encoded by WP_044425384.1 or WP_044425742.1 or WP_044428142.1 or WP_044428659.1 or WP_044430255.1 or WP_044432894.1.
- (R)-3-Hydroxytetradecanoyl-[acyl-carrier protein] -> H2O + Trans-Tetradec-2-enoyl-[acyl-carrier protein] in the cytosol. 3-hydroxyacyl-[acyl-carrier-protein] dehydratase (n-C14:0) (EC 4.2.1.59), encoded by WP_044426180.1.
- H+ + Nicotinamide adenine dinucleotide - reduced + Trans-Tetradec-2-enoyl-[acyl-carrier protein] -> Myristoyl-ACP (n-C14:0ACP) + Nicotinamide adenine dinucleotide in the cytosol. Enoyl-[acyl-carrier-protein] reductase (NADH) (n-C14:0) (EC 2.3.1.-), encoded by WP_044426325.1 or WP_044430592.1 or WP_044432927.1.
- H+ + Malonyl-[acyl-carrier protein] + Myristoyl-ACP (n-C14:0ACP) -> 3-Oxohexadecanoyl-[acyl-carrier protein] + Acyl carrier protein + CO2 in the cytosol. 3-oxoacyl-[acyl-carrier-protein] synthase (n-C16:0) (EC 2.3.1.86), encoded by WP_044425745.1 or WP_044431498.1 or WP_044434159.1.
- 3-Oxohexadecanoyl-[acyl-carrier protein] + H+ + Nicotinamide adenine dinucleotide phosphate - reduced <-> R-3-hydroxypalmitoyl-[acyl-carrier protein] + Nicotinamide adenine dinucleotide phosphate in the cytosol. 3-oxoacyl-[acyl-carrier-protein] reductase (n-C16:0) (EC 2.3.1.86), encoded by WP_044425384.1 or WP_044425742.1 or WP_044428142.1 or WP_044428659.1 or WP_044430255.1 or WP_044432894.1.
- R-3-hydroxypalmitoyl-[acyl-carrier protein] -> H2O + Trans-Hexadec-2-enoyl-[acyl-carrier protein] in the cytosol. 3-hydroxyacyl-[acyl-carrier-protein] dehydratase (n-C16:0) (EC 4.2.1.59), encoded by WP_044426180.1.
- H+ + Nicotinamide adenine dinucleotide - reduced + Trans-Hexadec-2-enoyl-[acyl-carrier protein] -> Nicotinamide adenine dinucleotide + Palmitoyl-ACP (n-C16:0ACP) in the cytosol. Enoyl-[acyl-carrier-protein] reductase (NADH) (n-C16:0) (EC 1.3.1.9), encoded by WP_044426325.1 or WP_044430592.1 or WP_044432927.1.
- H+ + Malonyl-[acyl-carrier protein] + Palmitoyl-ACP (n-C16:0ACP) -> 3-Oxooctadecanoyl-[acyl-carrier protein] + Acyl carrier protein + CO2 in the cytosol. 3-oxoacyl-[acyl-carrier-protein] synthase (n-C18:0) (EC 2.3.1.41), encoded by WP_044425745.1 or WP_044431498.1 or WP_044434159.1.
- 3-Oxooctadecanoyl-[acyl-carrier protein] + H+ + Nicotinamide adenine dinucleotide phosphate - reduced <-> (R)-3-Hydroxyoctadecanoyl-[acyl-carrier protein] + Nicotinamide adenine dinucleotide phosphate in the cytosol. 3-oxoacyl-[acyl-carrier-protein] reductase (n-C18:0) (EC 1.1.1.100), encoded by WP_044425384.1 or WP_044425742.1 or WP_044428142.1 or WP_044428659.1 or WP_044430255.1 or WP_044432894.1.
- (R)-3-Hydroxyoctadecanoyl-[acyl-carrier protein] -> H2O + Trans-octadec-2-enoyl-[acyl-carrier protein] in the cytosol. 3-hydroxyacyl-[acyl-carrier-protein] dehydratase (n-C18:0) (EC 4.2.1.61), encoded by WP_044426180.1.
- H+ + Nicotinamide adenine dinucleotide - reduced + Trans-octadec-2-enoyl-[acyl-carrier protein] -> Nicotinamide adenine dinucleotide + Octadecanoyl-ACP (n-C18:0ACP) in the cytosol. Enoyl-[acyl-carrier-protein] reductase (NADH) (n-C18:0) (EC 1.3.1.9), encoded by WP_044426325.1 or WP_044430592.1 or WP_044432927.1.
- H+ + Nicotinamide adenine dinucleotide phosphate - reduced + Trans-octadec-2-enoyl-[acyl-carrier protein] -> Nicotinamide adenine dinucleotide phosphate + Octadecanoyl-ACP (n-C18:0ACP) in the cytosol. Enoyl-[acyl-carrier-protein] reductase (NADPH) (n-C18:0) (EC 1.3.1.10), encoded by WP_044426325.1 or WP_044430592.1 or WP_044432927.1.
- Acyl carrier protein + ATP + Dodecanoate (n-C12:0) -> AMP + Dodecanoyl-ACP (n-C12:0ACP) + Diphosphate in the cytosol. Acyl-[acyl-carrier-protein] synthetase  (n-C12:0) (EC 6.2.1.), no gene assigned.
- H+ + Nicotinamide adenine dinucleotide phosphate - reduced + Trans-Hexadec-2-enoyl-[acyl-carrier protein] -> Nicotinamide adenine dinucleotide phosphate + Palmitoyl-ACP (n-C16:0ACP) in the cytosol. Enoyl-[acyl-carrier-protein] reductase (NADPH) (n-C16:0) (EC 1.3.1.10), encoded by WP_044426325.1 or WP_044430592.1 or WP_044432927.1.
- H+ + Nicotinamide adenine dinucleotide phosphate - reduced + Trans-Tetradec-2-enoyl-[acyl-carrier protein] -> Myristoyl-ACP (n-C14:0ACP) + Nicotinamide adenine dinucleotide phosphate in the cytosol. Enoyl-[acyl-carrier-protein] reductase (NADPH) (n-C14:0) (EC 2.3.1.86), encoded by WP_044426325.1 or WP_044430592.1 or WP_044432927.1.
- H+ + Nicotinamide adenine dinucleotide phosphate - reduced + Trans-Dodec-2-enoyl-[acyl-carrier protein] -> Dodecanoyl-ACP (n-C12:0ACP) + Nicotinamide adenine dinucleotide phosphate in the cytosol. Enoyl-[acyl-carrier-protein] reductase (NADPH) (n-C12:0) (EC 2.3.1.86), encoded by WP_044426325.1 or WP_044430592.1 or WP_044432927.1.
- H+ + Nicotinamide adenine dinucleotide phosphate - reduced + Trans-Dec-2-enoyl-[acyl-carrier protein] -> Decanoyl-ACP (n-C10:0ACP) + Nicotinamide adenine dinucleotide phosphate in the cytosol. Enoyl-[acyl-carrier-protein] reductase (NADPH) (n-C10:0) (EC 2.3.1.86), encoded by WP_044426325.1 or WP_044430592.1 or WP_044432927.1.
- Trans-Dec-2-enoyl-[acyl-carrier protein] <-> Cis-dec-3-enoyl-[acyl-carrier protein] (n-C10:1) in the cytosol. Trans-2-decenoyl-ACP isomerase, encoded by WP_044426180.1.
- Cis-dec-3-enoyl-[acyl-carrier protein] (n-C10:1) + H+ + Malonyl-[acyl-carrier protein] -> 3-oxo-cis-dodec-5-enoyl-[acyl-carrier protein] + Acyl carrier protein + CO2 in the cytosol. 3-oxoacyl-[acyl-carrier-protein] synthase (n-C12:1) (EC 2.3.1.41), encoded by WP_044425745.1 or WP_044431498.1 or WP_044434159.1.
- 3-oxo-cis-dodec-5-enoyl-[acyl-carrier protein] + H+ + Nicotinamide adenine dinucleotide phosphate - reduced -> (R)-3-hydroxy-cis-dodec-5-enoyl-[acyl-carrier protein] + Nicotinamide adenine dinucleotide phosphate in the cytosol. 3-oxoacyl-[acyl-carrier-protein] reductase (n-C12:1) (EC 1.1.1.100), encoded by WP_044425384.1 or WP_044425742.1 or WP_044428142.1 or WP_044428659.1 or WP_044430255.1 or WP_044432894.1.
- (R)-3-hydroxy-cis-dodec-5-enoyl-[acyl-carrier protein] -> H2O + Trans-3-cis-5-dodecenoyl-[acyl-carrier protein] in the cytosol. 3-hydroxyacyl-[acyl-carrier-protein] dehydratase (n-C12:1) (EC 4.2.1.61), encoded by WP_044426180.1.
- H+ + Nicotinamide adenine dinucleotide - reduced + Trans-3-cis-5-dodecenoyl-[acyl-carrier protein] -> Cis-dodec-5-enoyl-[acyl-carrier protein] (n-C12:1) + Nicotinamide adenine dinucleotide in the cytosol. Enoyl-[acyl-carrier-protein] reductase (NADH) (n-C12:1) (EC 1.3.1.9), encoded by WP_044426325.1 or WP_044430592.1 or WP_044432927.1.
- Cis-dodec-5-enoyl-[acyl-carrier protein] (n-C12:1) + H+ + Malonyl-[acyl-carrier protein] -> 3-oxo-cis-myristol-7-eoyl-[acyl-carrier protein] + Acyl carrier protein + CO2 in the cytosol. 3-oxoacyl-[acyl-carrier-protein] synthase (n-C14:1) (EC 2.3.1.41), encoded by WP_044425745.1 or WP_044431498.1 or WP_044434159.1.
- 3-oxo-cis-myristol-7-eoyl-[acyl-carrier protein] + H+ + Nicotinamide adenine dinucleotide phosphate - reduced -> (R)-3-hydroxy-cis-myristol-7-eoyl-[acyl-carrier protein] + Nicotinamide adenine dinucleotide phosphate in the cytosol. 3-oxoacyl-[acyl-carrier-protein] reductase (n-C14:1) (EC 1.1.1.100), encoded by WP_044425384.1 or WP_044425742.1 or WP_044428142.1 or WP_044428659.1 or WP_044430255.1 or WP_044432894.1.
- (R)-3-hydroxy-cis-myristol-7-eoyl-[acyl-carrier protein] -> H2O + Trans-3-cis-7-myristoleoyl-[acyl-carrier protein] in the cytosol. 3-hydroxyacyl-[acyl-carrier-protein] dehydratase (n-C14:1) (EC 4.2.1.61), encoded by WP_044426180.1.
- H+ + Nicotinamide adenine dinucleotide - reduced + Trans-3-cis-7-myristoleoyl-[acyl-carrier protein] -> Nicotinamide adenine dinucleotide + Cis-tetradec-7-enoyl-[acyl-carrier protein] (n-C14:1) in the cytosol. Enoyl-[acyl-carrier-protein] reductase (NADH) (n-C14:1) (EC 1.3.1.9), encoded by WP_044426325.1 or WP_044430592.1 or WP_044432927.1.
- H+ + Malonyl-[acyl-carrier protein] + Cis-tetradec-7-enoyl-[acyl-carrier protein] (n-C14:1) -> 3-oxo-cis-palm-9-eoyl-[acyl-carrier protein] + Acyl carrier protein + CO2 in the cytosol. 3-oxoacyl-[acyl-carrier-protein] synthase (n-C16:1) (EC 2.3.1.41), encoded by WP_044425745.1 or WP_044431498.1 or WP_044434159.1.
- 3-oxo-cis-palm-9-eoyl-[acyl-carrier protein] + H+ + Nicotinamide adenine dinucleotide phosphate - reduced -> (R)-3-hydroxy-cis-palm-9-eoyl-[acyl-carrier protein] + Nicotinamide adenine dinucleotide phosphate in the cytosol. 3-oxoacyl-[acyl-carrier-protein] reductase (n-C16:1) (EC 1.1.1.100), encoded by WP_044425384.1 or WP_044425742.1 or WP_044428142.1 or WP_044428659.1 or WP_044430255.1 or WP_044432894.1.
- (R)-3-hydroxy-cis-palm-9-eoyl-[acyl-carrier protein] -> H2O + Trans-3-cis-9-palmitoleoyl-[acyl-carrier protein] in the cytosol. 3-hydroxyacyl-[acyl-carrier-protein] dehydratase (n-C16:1) (EC 4.2.1.61), encoded by WP_044426180.1.
- H+ + Nicotinamide adenine dinucleotide - reduced + Trans-3-cis-9-palmitoleoyl-[acyl-carrier protein] -> Cis-hexadec-9-enoyl-[acyl-carrier protein] (n-C16:1) + Nicotinamide adenine dinucleotide in the cytosol. Enoyl-[acyl-carrier-protein] reductase (NADH) (n-C16:1) (EC 1.3.1.9), encoded by WP_044426325.1 or WP_044430592.1 or WP_044432927.1.
- H+ + Cis-hexadec-9-enoyl-[acyl-carrier protein] (n-C16:1) + Malonyl-[acyl-carrier protein] -> 3-oxo-cis-vacc-11-enoyl-[acyl-carrier protein] + Acyl carrier protein + CO2 in the cytosol. 3-oxoacyl-[acyl-carrier-protein] synthase (n-C18:1) (EC 2.3.1.179), encoded by WP_044425745.1 or WP_044431498.1 or WP_044434159.1.
- 3-oxo-cis-vacc-11-enoyl-[acyl-carrier protein] + H+ + Nicotinamide adenine dinucleotide phosphate - reduced -> (R)-3-hydroxy-cis-vacc-11-enoyl-[acyl-carrier protein] + Nicotinamide adenine dinucleotide phosphate in the cytosol. 3-oxoacyl-[acyl-carrier-protein] reductase (n-C18:1) (EC 1.1.1.100), encoded by WP_044425384.1 or WP_044425742.1 or WP_044428142.1 or WP_044428659.1 or WP_044430255.1 or WP_044432894.1.
- (R)-3-hydroxy-cis-vacc-11-enoyl-[acyl-carrier protein] -> H2O + Trans-3-cis-11-vacceoyl-[acyl-carrier protein] in the cytosol. 3-hydroxyacyl-[acyl-carrier-protein] dehydratase (n-C18:1) (EC 4.2.1.61), encoded by WP_044426180.1.
- H+ + Nicotinamide adenine dinucleotide - reduced + Trans-3-cis-11-vacceoyl-[acyl-carrier protein] -> Nicotinamide adenine dinucleotide + Cis-octadec-11-enoyl-[acyl-carrier protein] (n-C18:1) in the cytosol. Enoyl-[acyl-carrier-protein] reductase (NADH) (n-C18:1) (EC 1.3.1.9), encoded by WP_044426325.1 or WP_044430592.1 or WP_044432927.1.
- H+ + Nicotinamide adenine dinucleotide phosphate - reduced + Trans-3-cis-11-vacceoyl-[acyl-carrier protein] -> Nicotinamide adenine dinucleotide phosphate + Cis-octadec-11-enoyl-[acyl-carrier protein] (n-C18:1) in the cytosol. Enoyl-[acyl-carrier-protein] reductase (NADPH) (n-C18:1) (EC 1.3.1.10), encoded by WP_044426325.1 or WP_044430592.1 or WP_044432927.1.
- H+ + Nicotinamide adenine dinucleotide phosphate - reduced + Trans-3-cis-9-palmitoleoyl-[acyl-carrier protein] -> Cis-hexadec-9-enoyl-[acyl-carrier protein] (n-C16:1) + Nicotinamide adenine dinucleotide phosphate in the cytosol. Enoyl-[acyl-carrier-protein] reductase (NADPH) (n-C16:1) (EC 1.3.1.10), encoded by WP_044426325.1 or WP_044430592.1 or WP_044432927.1.
- H+ + Nicotinamide adenine dinucleotide phosphate - reduced + Trans-3-cis-7-myristoleoyl-[acyl-carrier protein] -> Nicotinamide adenine dinucleotide phosphate + Cis-tetradec-7-enoyl-[acyl-carrier protein] (n-C14:1) in the cytosol. Enoyl-[acyl-carrier-protein] reductase (NADPH) (n-C14:1) (EC 1.3.1.10), encoded by WP_044426325.1 or WP_044430592.1 or WP_044432927.1.
- H+ + Nicotinamide adenine dinucleotide phosphate - reduced + Trans-3-cis-5-dodecenoyl-[acyl-carrier protein] -> Cis-dodec-5-enoyl-[acyl-carrier protein] (n-C12:1) + Nicotinamide adenine dinucleotide phosphate in the cytosol. Enoyl-[acyl-carrier-protein] reductase (NADPH) (n-C12:1) (EC 1.3.1.10), encoded by WP_044426325.1 or WP_044430592.1 or WP_044432927.1.
- H+ + Nicotinamide adenine dinucleotide phosphate - reduced + Trans-Oct-2-enoyl-[acyl-carrier protein] -> Nicotinamide adenine dinucleotide phosphate + Octanoyl-ACP (n-C8:0ACP) in the cytosol. Enoyl-[acyl-carrier-protein] reductase (NADPH) (n-C8:0) (EC 2.3.1.86), encoded by WP_044426325.1 or WP_044430592.1 or WP_044432927.1.
- H+ + Nicotinamide adenine dinucleotide phosphate - reduced + Trans-Hex-2-enoyl-[acyl-carrier protein] -> Hexanoyl-ACP (n-C6:0ACP) + Nicotinamide adenine dinucleotide phosphate in the cytosol. Enoyl-[acyl-carrier-protein] reductase (NADPH) (n-C6:0) (EC 2.3.1.86), encoded by WP_044426325.1 or WP_044430592.1 or WP_044432927.1.
- But-2-enoyl-[acyl-carrier protein] + H+ + Nicotinamide adenine dinucleotide phosphate - reduced -> Butyryl-ACP (n-C4:0ACP) + Nicotinamide adenine dinucleotide phosphate in the cytosol. Enoyl-[acyl-carrier-protein] reductase (NADPH) (n-C4:0) (EC 2.3.1.86), encoded by WP_044426325.1 or WP_044430592.1 or WP_044432927.1.
- 2 D-Alanine + ATP <-> ADP + D-Alanyl-D-alanine + H+ + Phosphate in the cytosol. D-alanine-D-alanine ligase (reversible) (EC 6.3.2.4), encoded by WP_044429631.1 or WP_044430752.1.
- D-Alanyl-D-alanine + ATP + UDP-N-acetylmuramoyl-L-alanyl-D-gamma-glutamyl-meso-2,6-diaminopimelate -> ADP + H+ + Phosphate + UDP-N-acetylmuramoyl-L-alanyl-D-glutamyl-meso-2,6-diaminopimeloyl-D-alanyl-D-alanine in the cytosol. UDP-N-acetylmuramoyl-L-alanyl-D-glutamyl-meso-2,6-diaminopimeloyl-D-alanyl-D-alanine synthetase (EC 6.3.2.10), encoded by WP_044429614.1.
- Undecaprenyl phosphate + UDP-N-acetylmuramoyl-L-alanyl-D-glutamyl-meso-2,6-diaminopimeloyl-D-alanyl-D-alanine -> Undecaprenyl-diphospho-N-acetylmuramoyl-L-alanyl-D-glutamyl-meso-2,6-diaminopimeloyl-D-alanyl-D-alanine + UMP in the cytosol. Phospho-N-acetylmuramoyl-pentapeptide-transferase (meso-2,6-diaminopimelate) (EC 2.7.8.13), encoded by WP_044429616.1.
- UDP-N-acetyl-D-glucosamine + Undecaprenyl-diphospho-N-acetylmuramoyl-L-alanyl-D-glutamyl-meso-2,6-diaminopimeloyl-D-alanyl-D-alanine -> H+ + Undecaprenyl-diphospho-N-acetylmuramoyl-(N-acetylglucosamine)-L-ala-D-glu-meso-2,6-diaminopimeloyl-D-ala-D-ala + UDP in the cytosol. UDP-N-acetylglucosamine-N-acetylmuramyl-(pentapeptide)pyrophosphoryl-undecaprenol N-acetylglucosamine transferase (EC 2.4.1.227), encoded by WP_044429621.1.
- Ethanolamine -> Acetaldehyde + Ammonium in the cytosol. Ethanolamine ammonia-lyase (EC 4.3.1.7), encoded by WP_044431593.1 and WP_044431722.1.
- ATP [cytosol] + Coenzyme A [cytosol] + Decanoate (n-C10:0) [periplasm] + H+ [periplasm] -> AMP [cytosol] + Decanoyl-CoA (n-C10:0CoA) [cytosol] + H+ [cytosol] + Diphosphate [cytosol]. Fatty-acid-CoA ligase (decanoate transport via vectoral Co-A coupling), encoded by WP_044425677.1 or WP_044427469.1 or WP_044429772.1 or WP_044432545.1 or WP_044433832.1 or WP_084721145.1.
- ATP [cytosol] + Coenzyme A [cytosol] + Dodecanoate (n-C12:0) [periplasm] + H+ [periplasm] -> AMP [cytosol] + Dodecanoyl-CoA (n-C12:0CoA) [cytosol] + H+ [cytosol] + Diphosphate [cytosol]. Fatty-acid-CoA ligase (dodecanoate transport via vectoral Co-A coupling), encoded by WP_044425677.1 or WP_044427469.1 or WP_044429772.1 or WP_044432545.1 or WP_044433832.1 or WP_084721145.1.
- ATP [cytosol] + Coenzyme A [cytosol] + H+ [periplasm] + Tetradecanoate (n-C14:0) [periplasm] -> AMP [cytosol] + H+ [cytosol] + Diphosphate [cytosol] + Tetradecanoyl-CoA (n-C14:0CoA) [cytosol]. Fatty-acid-CoA ligase (tetradecanoate transport via vectoral Co-A coupling), encoded by WP_044425677.1 or WP_044427469.1 or WP_044429772.1 or WP_044432545.1 or WP_044433832.1 or WP_084721145.1.
- H2O + Tetradecanoyl-CoA (n-C14:0CoA) -> Coenzyme A + H+ + Tetradecanoate (n-C14:0) in the cytosol. Fatty-acid-CoA thioesterase (tetradecanoate) (EC 3.1.2.2), encoded by WP_044425719.1.
- ATP [cytosol] + Coenzyme A [cytosol] + H+ [periplasm] + Tetradecenoate (n-C14:1) [periplasm] -> AMP [cytosol] + H+ [cytosol] + Diphosphate [cytosol] + Tetradecenoyl-CoA (n-C14:1CoA) [cytosol]. Fatty-acid-CoA ligase (tetradecenoate transport via vectoral Co-A coupling), encoded by WP_044425677.1 or WP_044429772.1 or WP_044432545.1 or WP_084721145.1.
- ATP [cytosol] + Coenzyme A [cytosol] + H+ [periplasm] + Hexadecanoate (n-C16:0) [periplasm] -> AMP [cytosol] + H+ [cytosol] + Palmitoyl-CoA (n-C16:0CoA) [cytosol] + Diphosphate [cytosol]. Fatty-acid-CoA ligase (hexadecanoate transport via vectoral Co-A coupling), encoded by WP_044425677.1 or WP_044427469.1 or WP_044429772.1 or WP_044432545.1 or WP_044433832.1 or WP_084721145.1.
- H2O + Palmitoyl-CoA (n-C16:0CoA) -> Coenzyme A + H+ + Hexadecanoate (n-C16:0) in the cytosol. Fatty-acid-CoA thioesterase (hexadecanoate) (EC 3.1.2.22), encoded by WP_044425719.1.
- ATP [cytosol] + Coenzyme A [cytosol] + H+ [periplasm] + Hexadecenoate (n-C16:1) [periplasm] -> AMP [cytosol] + H+ [cytosol] + Hexadecenoyl-CoA (n-C16:1CoA) [cytosol] + Diphosphate [cytosol]. Fatty-acid-CoA ligase (hexadecenoate transport via vectoral Co-A coupling), encoded by WP_044425677.1 or WP_044429772.1 or WP_044432545.1 or WP_084721145.1.
- H2O + Hexadecenoyl-CoA (n-C16:1CoA) -> Coenzyme A + H+ + Hexadecenoate (n-C16:1) in the cytosol. Fatty-acid-CoA thioesterase (hexadecenoate), encoded by WP_044425719.1.
- ATP [cytosol] + Coenzyme A [cytosol] + H+ [periplasm] + Octadecanoate (n-C18:0) [periplasm] -> AMP [cytosol] + H+ [cytosol] + Diphosphate [cytosol] + Stearoyl-CoA (n-C18:0CoA) [cytosol]. Fatty-acid-CoA ligase (octadecanoate transport via vectoral Co-A coupling), encoded by WP_044425677.1 or WP_044429772.1 or WP_044432545.1 or WP_084721145.1.
- ATP [cytosol] + Coenzyme A [cytosol] + H+ [periplasm] + Octadecenoate (n-C18:1) [periplasm] -> AMP [cytosol] + H+ [cytosol] + Octadecenoyl-CoA (n-C18:1CoA) [cytosol] + Diphosphate [cytosol]. Fatty-acid-CoA ligase (octadecenoate transport via vectoral Co-A coupling), encoded by WP_044425677.1 or WP_044429772.1 or WP_044432545.1 or WP_084721145.1.
- ATP [cytosol] + Coenzyme A [cytosol] + H+ [periplasm] + Hexanoate (n-C6:0) [periplasm] -> AMP [cytosol] + H+ [cytosol] + Hexanoyl-CoA (n-C6:0CoA) [cytosol] + Diphosphate [cytosol]. Fatty-acid-CoA ligase (hexanoate transport via vectoral Co-A coupling), encoded by WP_044425677.1 or WP_044427469.1 or WP_044429772.1 or WP_044432545.1 or WP_044433832.1 or WP_084721145.1.
- ATP [cytosol] + Coenzyme A [cytosol] + H+ [periplasm] + Octanoate (n-C8:0) [periplasm] -> AMP [cytosol] + H+ [cytosol] + Octanoyl-CoA (n-C8:0CoA) [cytosol] + Diphosphate [cytosol]. Fatty-acid-CoA ligase (octanoate transport via vectoral Co-A coupling), encoded by WP_044425677.1 or WP_044427469.1 or WP_044429772.1 or WP_044432545.1 or WP_044433832.1 or WP_084721145.1.
- Acetyl-CoA + D-Glucosamine 1-phosphate -> N-Acetyl-D-glucosamine 1-phosphate + Coenzyme A + H+ in the cytosol. Glucosamine-1-phosphate N-acetyltransferase (EC 2.3.1.157), encoded by WP_044426043.1.
- N-Acetyl-D-glucosamine 1-phosphate + H+ + UTP -> Diphosphate + UDP-N-acetyl-D-glucosamine in the cytosol. UDP-N-acetylglucosamine diphosphorylase (EC 2.7.7.23), encoded by WP_044426043.1.
- Phosphoenolpyruvate + UDP-N-acetyl-D-glucosamine -> Phosphate + UDP-N-acetyl-3-O-(1-carboxyvinyl)-D-glucosamine in the cytosol. UDP-N-acetylglucosamine 1-carboxyvinyltransferase (EC 2.5.1.7), encoded by WP_044427125.1.
- H+ + Nicotinamide adenine dinucleotide phosphate - reduced + UDP-N-acetyl-3-O-(1-carboxyvinyl)-D-glucosamine -> Nicotinamide adenine dinucleotide phosphate + UDP-N-acetylmuramate in the cytosol. UDP-N-acetylenolpyruvoylglucosamine reductase (EC 1.3.1.98), encoded by WP_044429628.1.
- L-Alanine + ATP + UDP-N-acetylmuramate -> ADP + H+ + Phosphate + UDP-N-acetylmuramoyl-L-alanine in the cytosol. UDP-N-acetylmuramoyl-L-alanine synthetase (EC 6.3.2.8), encoded by WP_044429624.1.
- ATP + D-Glutamate + UDP-N-acetylmuramoyl-L-alanine -> ADP + H+ + Phosphate + UDP-N-acetylmuramoyl-L-alanyl-D-glutamate in the cytosol. UDP-N-acetylmuramoyl-L-alanyl-D-glutamate synthetase (EC 6.3.2.9), encoded by WP_044429617.1.
- Meso-2,6-Diaminoheptanedioate + ATP + UDP-N-acetylmuramoyl-L-alanyl-D-glutamate -> ADP + H+ + Phosphate + UDP-N-acetylmuramoyl-L-alanyl-D-gamma-glutamyl-meso-2,6-diaminopimelate in the cytosol. UDP-N-acetylmuramoyl-L-alanyl-D-glutamyl-meso-2,6-diaminopimelate synthetase (EC 6.3.2.13), encoded by WP_044429612.1.
- CTP + D-Glucose 1-phosphate + H+ <-> Diphosphate + CDP-glucose in the cytosol. Alpha-D-glucose cytidylyltransferase (EC 2.7.7.33), no gene assigned.
- CDP-glucose -> H2O + CDP-4-dehydro-6-deoxy-D-glucose in the cytosol. CDP glucose 4 6 dehydratase (EC 4.2.1.45), no gene assigned.
- H+ + Nicotinamide adenine dinucleotide - reduced + CDP-4-dehydro-6-deoxy-D-glucose -> H2O + Nicotinamide adenine dinucleotide + CDP-4-dehydro-3-6-dideoxy-D-glucose in the cytosol. CDP 4 dehydro 6 deoxyglucose reductase, no gene assigned.
- H+ + Nicotinamide adenine dinucleotide - reduced + CDP-4-dehydro-3-6-dideoxy-D-glucose -> Nicotinamide adenine dinucleotide + CDP-abequose in the cytosol. CDP abequose synthase, no gene assigned.
- CDP-abequose + Undecaprenyl diphosphate galactose-rhamnose-mannose -> CDP + H+ + Undecaprenyl diphosphate galactose-rhamnose-mannose-abequose in the cytosol. Abequosyl transferase, no gene assigned.
- Acetyl-CoA + Undecaprenyl diphosphate galactose-rhamnose-mannose-abequose -> Coenzyme A + Undecaprenyl diphosphate galactose-rhamnose-mannose-abequose-acetyl in the cytosol. O-antigen Acetyl-Transferase, no gene assigned.
- DTTP + D-Glucose 1-phosphate + H+ -> DTDPglucose + Diphosphate in the cytosol. Glucose-1-phosphate thymidylyltransferase (EC 2.7.7.24), encoded by WP_044428057.1 or WP_044429486.1 or WP_084720409.1.
- DTDPglucose -> DTDP-4-dehydro-6-deoxy-D-glucose + H2O in the cytosol. DTDPglucose 4,6-dehydratase (EC 4.2.1.46), encoded by WP_044426928.1 or WP_044427803.1 or WP_044428053.1 or WP_044428732.1 or WP_044429488.1 or WP_044430966.1.
- DTDP-4-dehydro-6-deoxy-D-glucose -> DTDP-4-dehydro-6-deoxy-L-mannose in the cytosol. DTDP-4-dehydrorhamnose 3,5-epimerase (EC 5.1.3.13), encoded by WP_044425573.1.
- DTDP-4-dehydro-6-deoxy-L-mannose + H+ + Nicotinamide adenine dinucleotide phosphate - reduced -> DTDP-L-rhamnose + Nicotinamide adenine dinucleotide phosphate in the cytosol. DTDP-4-dehydrorhamnose reductase (EC 1.1.1.133), encoded by WP_044428056.1 or WP_044435406.1.
- DTDP-L-rhamnose + Undecaprenyl diphosphate galactose -> DTDP + H+ + Undecaprenyl diphosphate galactose-rhamnose in the cytosol. Rhamnosyl transferase, no gene assigned.
- GDP-D-mannose + Undecaprenyl diphosphate galactose-rhamnose -> GDP + H+ + Undecaprenyl diphosphate galactose-rhamnose-mannose in the cytosol. Mannosyl transferase, no gene assigned.
- D-Glucose 1-phosphate + H+ + UTP -> Diphosphate + UDPglucose in the cytosol. UTP-glucose-1-phosphate uridylyltransferase (irreversible) (EC 2.7.7.9), encoded by WP_044429235.1.
- H2O + 2 Nicotinamide adenine dinucleotide + UDPglucose -> 3 H+ + 2 Nicotinamide adenine dinucleotide - reduced + UDP-D-glucuronate in the cytosol. UDPglucose 6-dehydrogenase (EC 1.1.1.22), encoded by WP_044429238.1 or WP_044437514.1.
- D-Fructose 6-phosphate + L-Glutamine -> D-Glucosamine 6-phosphate + L-Glutamate in the cytosol. Glutamine-fructose-6-phosphate transaminase (EC 2.6.1.16), encoded by WP_044427742.1 or WP_044433713.1 or WP_044434447.1 or WP_084721254.1.
- D-Glucosamine 1-phosphate <-> D-Glucosamine 6-phosphate in the cytosol. Phosphoglucosamine mutase (EC 5.4.2.10), encoded by WP_044431150.1.
- D-Glutamate <-> L-Glutamate in the cytosol. Glutamate racemase (EC 5.1.1.3), encoded by WP_044432378.1.
- H2O + Two disacharide linked murein units, pentapeptide crosslinked tetrapeptide (A2pm->D-ala) (middle of chain) -> D-Alanine + Two disacharide linked murein units, tetrapeptide corsslinked tetrapeptide (A2pm->D-ala) (middle of chain) in the extracellular space. Murein D,D-carboxypeptidase (murein5px4p) (periplasm) (EC 3.4.16.4), encoded by WP_063772255.1.
- H2O + Three disacharide linked murein units (pentapeptide crosslinked tetrapeptide (A2pm->D-ala) tetrapeptide corsslinked tetrapeptide (A2pm->D-ala)) (middle of chain) -> D-Alanine + Three disacharide linked murein units (tetrapeptide crosslinked tetrapeptide (A2pm->D-ala) & tetrapeptide corsslinked tetrapeptide (A2pm->D-ala)) (middle of chain) in the extracellular space. Murein D,D-carboxypeptidase (murein5px4px4p) (periplasm) (EC 3.4.16.4), encoded by WP_063772255.1.
- H2O + Two linked disacharide pentapeptide murein units (uncrosslinked, middle of chain) -> D-Alanine + Two linked disacharide pentapeptide and tetrapeptide murein units (uncrosslinked, middle of chain) in the extracellular space. Murein D,D-carboxypeptidase (murein5p5p) (periplasm) (EC 3.4.16.4), encoded by WP_063772255.1.
- H2O + Two linked disacharide pentapeptide and tetrapeptide murein units (uncrosslinked, middle of chain) -> D-Alanine + Two linked disacharide tetrapeptide murein units (uncrosslinked, middle of chain) in the extracellular space. Murein D,D-carboxypeptidase (murein5p4p) (periplasm) (EC 3.4.16.4), encoded by WP_063772255.1.
- H2O + Two linked disacharide pentapeptide and tripeptide murein units (uncrosslinked, middle of chain) -> D-Alanine + Two linked disacharide tetrapeptide and tripeptide murein units (uncrosslinked, middle of chain) in the extracellular space. Murein D,D-carboxypeptidase (murein5p3p) (periplasm) (EC 3.4.16.4), encoded by WP_063772255.1.
- H2O + 1D-myo-Inositol 1-phosphate -> Myo-Inositol + Phosphate in the cytosol. Myo-inositol 1-phosphatase (EC 3.1.3.25), encoded by WP_044427613.1 or WP_044432441.1 or WP_052831004.1 or WP_052832748.1 or WP_084720917.1.
- H2O + Undecaprenyl diphosphate -> H+ + Phosphate + Undecaprenyl phosphate in the cytosol. Undecaprenyl-diphosphatase, encoded by WP_044427821.1.
- 2 H+ + Undecaprenyl phosphate + UDPgalactose -> UMP + Undecaprenyl diphosphate galactose in the cytosol. Undecaprenol-phosphate galactosephosphotransferase, no gene assigned.
- Undecaprenyl phosphate + Uridine 5''-diphospho-{beta}-4-deoxy-4-amino-L-arabinose -> Undecaprenyl phosphate-4-amino-4-deoxy-L-arabinose + UDP in the cytosol. Undecaprenyl phosphate 4-amino-4-deoxy L-arabinose synthase, encoded by WP_044428422.1.
- GDP-D-mannose + H2O -> GMP + 2 H+ + D-Mannose 1-phosphate in the cytosol. GDP-mannose phyrophosphatase (EC 3.6.1.21), no gene assigned.
- GDP + H+ + D-Mannose 1-phosphate -> GDP-D-mannose + Phosphate in the cytosol. Mannose-1-phosphate guanylyltransferase (GDP) (EC 2.7.7.22), encoded by WP_044432231.1 or WP_084720673.1.

Genes: WP_044426180.1, WP_044425384.1, WP_044425742.1, WP_044428142.1, WP_044428659.1, WP_044430255.1, WP_044432894.1, WP_044425745.1, WP_044431498.1, WP_044434159.1, WP_044429631.1, WP_044430752.1, WP_044426325.1, WP_044430592.1, WP_044432927.1, WP_044431593.1, WP_044431722.1, WP_044425719.1, WP_044425677.1, WP_044427469.1, WP_044429772.1, WP_044432545.1, WP_044433832.1, WP_084721145.1, WP_044426043.1, WP_044428057.1, WP_044429486.1, WP_084720409.1, WP_044429235.1, WP_044427742.1, WP_044433713.1, WP_044434447.1, WP_084721254.1, WP_044432378.1, WP_044432231.1, WP_084720673.1, WP_063772255.1, WP_044427613.1, WP_044432441.1, WP_052831004.1, WP_052832748.1, WP_084720917.1, WP_044429616.1, WP_044431150.1, WP_044425573.1, WP_044428056.1, WP_044435406.1, WP_044426928.1, WP_044427803.1, WP_044428053.1, WP_044428732.1, WP_044429488.1, WP_044430966.1, WP_044429612.1, WP_044427125.1, WP_044429621.1, WP_044429617.1, WP_044429624.1, WP_044429628.1, WP_044427821.1, WP_044429238.1, WP_044437514.1, WP_044429614.1, WP_044428422.1